Organism: Enterocloster bolteae 90A9. Proteins placed by automatic annotation (unreviewed entries).

Sub-pathway: cob(II)yrinate a,c-diamide from sirohydrochlorin (anaerobic route)
Step 6 of 10: cobalt-precorrin-5B (C(1))-methyltransferase (EC 2.1.1.195). Genes: cbiD (HMPREF1085_00849, R0BU14)
  Co-precorrin-5B + S-adenosyl-L-methionine = Co-precorrin-6A + S-adenosyl-L-homocysteine [RHEA:26285]

Sub-pathway: adenosylcobalamin from cob(II)yrinate a,c-diamide
Step 5 of 7: adenosylcobinamide-phosphate guanylyltransferase (EC 2.7.7.62); adenosylcobinamide kinase (EC 2.7.1.156). Genes: HMPREF1085_00857 (R0AJ43)
  adenosylcob(III)inamide phosphate + GTP + H(+) = adenosylcob(III)inamide-GDP + diphosphate [RHEA:22712]
  adenosylcob(III)inamide + GTP = adenosylcob(III)inamide phosphate + GDP + H(+) [RHEA:15765]
  adenosylcob(III)inamide + ATP = adenosylcob(III)inamide phosphate + ADP + H(+) [RHEA:15769]
Step 5 of 7: adenosylcobinamide-phosphate guanylyltransferase (EC 2.7.7.62); adenosylcobinamide kinase (EC 2.7.1.156). Genes: HMPREF1085_00855 (R0C4T5)
  adenosylcob(III)inamide phosphate + GTP + H(+) = adenosylcob(III)inamide-GDP + diphosphate [RHEA:22712]
  adenosylcob(III)inamide + ATP = adenosylcob(III)inamide phosphate + ADP + H(+) [RHEA:15769]
  adenosylcob(III)inamide + GTP = adenosylcob(III)inamide phosphate + GDP + H(+) [RHEA:15765]
Step 7 of 7: adenosylcobinamide-GDP ribazoletransferase (EC 2.7.8.26). Genes: cobS (HMPREF1085_00856, R0AIV1)
  alpha-ribazole 5'-phosphate + adenosylcob(III)inamide-GDP = adenosylcob(III)alamin 5'-phosphate + GMP + H(+) [RHEA:23560]
  alpha-ribazole + adenosylcob(III)inamide-GDP = adenosylcob(III)alamin + GMP + H(+) [RHEA:16049]

Not placed at a step:
Other members. Genes: HMPREF1085_00851 (R0AIU4), HMPREF1085_00861 (R0AIV7), HMPREF1085_00852 (R0AJ37), HMPREF1085_00284 (R0AMB9), HMPREF1085_00850 (R0C4T0), cobQ (HMPREF1085_00860, R0C4U2), cobD (HMPREF1085_00858, R0C6G2)

Pathway: adenosylcobalamin biosynthesis (cofactor biosynthesis) in Enterocloster bolteae 90A9.
